A KEGG organism pathway
Organism: Billgrantia diversa (Prokaryotes > Bacteria > other Gammaproteobacteria > Billgrantia)
Derived from the reference map by orthology, which does not show that the pathway is active here.

Interactions and regulation (reference wiring, genes placed by orthology):
  UDPMurNAc(oyl-L-Ala-D-gamma-Glu-L-Lys-D-Ala-D-Ala) inhibits HNO52_17105 [ampR].
  HNO52_06590 [nalD] represses expression of HNO52_06575 [acrA]/HNO52_07240 [acrA] and HNO52_06580 [acrB]/HNO52_07235 [acrB].
  blaOXA inhibits beta-Lactam antibiotics.
  beta-Lactam antibiotics inhibits HNO52_02795 [mrcA], mrdA, HNO52_13230 [ftsI] and the complex of HNO52_06580 [acrB]/HNO52_07235 [acrB] + HNO52_06575 [acrA]/HNO52_07240 [acrA] + HNO52_15395 [tolC].
  beta-Lactam antibiotics indirectly activates HNO52_08165 [ampG].
  HNO52_08165 [ampG] indirectly activates nagZ.
  nagZ indirectly inhibits HNO52_17105 [ampR].
  HNO52_08395 [penP] inhibits beta-Lactam antibiotics.

Genes:
  HNO52_08165: MFS transporter [K08218]
  nagZ (HNO52_09310): (GenBank) beta-N-acetylhexosaminidase [K01207; EC 3.2.1.52]
  HNO52_17105: LysR family transcriptional regulator [K17850]
  HNO52_08395: serine hydrolase [K17836; EC 3.5.2.6]
  HNO52_06590: TetR family transcriptional regulator [K18135]
  HNO52_06575: efflux RND transporter periplasmic adaptor subunit [K03585]
  HNO52_07240: efflux RND transporter periplasmic adaptor subunit [K03585]
  HNO52_06580: efflux RND transporter permease subunit [K18138]
  HNO52_07235: efflux RND transporter permease subunit [K18138]
  HNO52_15395: TolC family outer membrane protein [K12340]
  HNO52_02795: penicillin-binding protein 1A [K05366; EC 2.4.99.28, 3.4.16.4]
  mrdA (HNO52_12995): (GenBank) penicillin-binding protein 2 [K05515; EC 3.4.16.4]
  HNO52_13230: penicillin-binding protein 2 [K03587; EC 3.4.16.4]
  blaOXA (HNO52_17100): (GenBank) class D beta-lactamase [K17838; EC 3.5.2.6]

Name of this pathway: beta-Lactam resistance - Billgrantia diversa
KEGG pathway hamc01501
Class: Human Diseases > Drug resistance: antimicrobial
